Pathway: RNA degradation - Thermobacillus composti
KEGG pathway tco03018
Organism: Thermobacillus composti (Prokaryotes > Bacteria > Bacilli > Thermobacillus)
Derived from the reference map by orthology, which does not show that the pathway is active here.
Class: Genetic Information Processing > Folding, sorting and degradation

Genes
  Theco_3483: phosphopyruvate hydratase [K01689; EC 4.2.1.11]
  Theco_2051: polyribonucleotide nucleotidyltransferase [K00962; EC 2.7.7.8]
  Theco_3479: ribonuclease R [K12573; EC 3.1.13.1]
  Theco_1426: DNA/RNA helicase, superfamily II [K05592; EC 5.6.2.7]
  Theco_3538: transcription termination factor Rho [K03628]
  Theco_2024: hypothetical protein [K18682; EC 3.1.-.-]
  Theco_2042: hypothetical protein [K12574; EC 3.1.-.-]
  Theco_1422: 6-phosphofructokinase [K00850; EC 2.7.1.11]
  Theco_2403: chaperone protein DnaK [K04043]
  Theco_0569: chaperonin GroL [K04077; EC 5.6.1.7]
  Theco_1757: RNA chaperone Hfq [K03666]
